Organism: Thermosynechococcus sichuanensis E542. Proteins placed by automatic annotation (unreviewed entries).

Member: anhydro-N-acetylmuramic acid kinase (EC 2.7.1.170). Genes: anmK (D3A95_12555, A0A7D6EWG6)
  1,6-anhydro-N-acetyl-beta-muramate + ATP + H2O = N-acetyl-D-muramate 6-phosphate + ADP + H(+) [RHEA:24952]

Pathway: 1,6-anhydro-N-acetylmuramate degradation (amino-sugar metabolism) in Thermosynechococcus sichuanensis E542.
